L-threonine biosynthesis in Arachidicoccus rhizosphaerae

Class: Amino-acid biosynthesis. Proteins placed by automatic annotation (unreviewed entries).

Sub-pathway: L-threonine from L-aspartate
Step 1 of 5: aspartate kinase (EC 2.7.2.4). Genes: SAMN05192529_10278 (A0A1H3W4B1), SAMN05192529_108104 (A0A1H3YII8)
  L-aspartate + ATP = 4-phospho-L-aspartate + ADP [RHEA:23776]
Step 1 of 5: aspartate kinase (EC 2.7.2.4); homoserine dehydrogenase (EC 1.1.1.3). Genes: SAMN05192529_12616 (A0A1H4C0A4)
  L-aspartate + ATP = 4-phospho-L-aspartate + ADP [RHEA:23776]
  L-homoserine + NAD(+) = L-aspartate 4-semialdehyde + NADH + H(+) [RHEA:15757]
  L-homoserine + NADP(+) = L-aspartate 4-semialdehyde + NADPH + H(+) [RHEA:15761]
Step 2 of 5: aspartate-semialdehyde dehydrogenase (EC 1.2.1.11). Genes: asd (SAMN05192529_10256, A0A1H3W1B8)
  L-aspartate 4-semialdehyde + phosphate + NADP(+) = 4-phospho-L-aspartate + NADPH + H(+) [RHEA:24284]
Step 3 of 5: homoserine dehydrogenase (EC 1.1.1.3). Genes: SAMN05192529_11292 (A0A1H3ZY08)
  L-homoserine + NADP(+) = L-aspartate 4-semialdehyde + NADPH + H(+) [RHEA:15761]
Step 4 of 5: homoserine kinase (EC 2.7.1.39). Genes: thrB (SAMN05192529_12617, A0A1H4C067)
  L-homoserine + ATP = O-phospho-L-homoserine + ADP + H(+) [RHEA:13985]
Step 5 of 5: threonine synthase (EC 4.2.3.1). Genes: SAMN05192529_12618 (A0A1H4C0E3)
  O-phospho-L-homoserine + H2O = L-threonine + phosphate [RHEA:10840]
